Organism: Lactobacillus kalixensis DSM 16043. Proteins placed by automatic annotation (unreviewed entries).

Sub-pathway: 5,6,7,8-tetrahydrofolate from 7,8-dihydrofolate
Step 1 of 1: dihydrofolate reductase (EC 1.5.1.3). Genes: FC46_GL000770 (A0A0R1U886)
  (6S)-5,6,7,8-tetrahydrofolate + NADP(+) = 7,8-dihydrofolate + NADPH + H(+) [RHEA:15009]

Pathway: tetrahydrofolate biosynthesis (cofactor biosynthesis) in Lactobacillus kalixensis DSM 16043.
